# Lipid metabolism > lipid degradation > phospholipase activities > phospholipase D activities > phospholipase D (PLD-zeta)

Organism: Brassica oleracea
Source: MapMan bin assignment (PLAZA 5.0)

Genes assigned to this bin (2):
- BolC1t05681H
- BolC5t33709H

Identifier: 5.7.2.4.5
Parent bin: Lipid metabolism > lipid degradation > phospholipase activities > phospholipase D activities
